Cell wall organisation > hemicellulose > xylan > modification and degradation > glucuronoxylan 4-O-methyltransferase
Eragrostis curvula, MapMan bin assignment (PLAZA 5.0)

Identifier: 21.2.2.2.3
Parent bin: Cell wall organisation > hemicellulose > xylan > modification and degradation

Genes assigned to this bin (1):
- EJB05_53190
